CTP biosynthesis via de novo pathway in Thermoanaerobacterium xylanolyticum LX-11

Class: Pyrimidine metabolism. Proteins placed by automatic annotation (unreviewed entries).

Sub-pathway: UDP from UMP (UMPK route)
Step 1 of 1: UMP kinase (EC 2.7.4.22). Genes: pyrH (Thexy_1300, F6BFJ4)
  UMP + ATP = UDP + ADP [RHEA:24400]

Sub-pathway: CTP from UDP
Step 2 of 2: CTP synthase (glutamine hydrolyzing) (EC 6.3.4.2). Genes: pyrG (Thexy_2250, F6BLB9)
  UTP + L-glutamine + ATP + H2O = CTP + L-glutamate + ADP + phosphate + 2 H(+) [RHEA:26426]
  L-glutamine + H2O = L-glutamate + NH4(+) [RHEA:15889]
  UTP + NH4(+) + ATP = CTP + ADP + phosphate + 2 H(+) [RHEA:16597]
